Urea degradation in Sphaerospermopsis reniformis

Class: Nitrogen metabolism. Proteins placed by automatic annotation (unreviewed entries).

Sub-pathway: CO(2) and NH(3) from urea (urease route)
Step 1 of 1: urease (EC 3.5.1.5). Genes: ureC (SR1949_25080, A0A479ZXH8), ureA (SR1949_25040, A0A479ZXL7), ureB (SR1949_25070, A0A480A1N2)
  urea + 2 H2O + H(+) = hydrogencarbonate + 2 NH4(+) [RHEA:20557]
